A KEGG organism pathway
Organism: Pseudomonas syringae pv. tomato DC3000 (Prokaryotes > Bacteria > other Gammaproteobacteria > Pseudomonas)
Projected from a reference pathway through KEGG orthologs, so not all of it need apply to this organism.

[Reaction sequence 1]
Step 1: L-Aspartate => Iminoaspartate. L-Aspartate + Oxygen <=> Iminoaspartate + Hydrogen peroxide (R00481, EC 1.4.3.16). Catalysed by L-aspartate oxidase: nadB (PSPTO_4225).
Step 2: Iminoaspartate => Quinolinate. Quinolinate + 2 H2O + Orthophosphate <=> Iminoaspartate + Glycerone phosphate (R04292, EC 2.5.1.72). Catalysed by quinolinate synthase: nadA (PSPTO_3959).
Step 3: Quinolinate => Nicotinate D-ribonucleotide. Nicotinate D-ribonucleotide + Diphosphate + CO2 <=> Quinolinate + 5-Phospho-alpha-D-ribose 1-diphosphate (R03348, EC 2.4.2.19). Catalysed by nicotinate-nucleotide pyrophosphorylase (carboxylating): nadC (PSPTO_0948).
Step 4: Nicotinate D-ribonucleotide <=> Deamino-NAD+. ATP + Nicotinate D-ribonucleotide <=> Diphosphate + Deamino-NAD+ (R03005, EC 2.7.7.18). Catalysed by nicotinate-nucleotide adenylyltransferase: nadD (PSPTO_4828).
Step 5: Deamino-NAD+ => NAD+. ATP + Deamino-NAD+ + Ammonia <=> AMP + Diphosphate + NAD+ (R00189, EC 6.3.1.5). Catalysed by NAD+ synthase: nadE (PSPTO_4922).

[Further reactions]
Succinate semialdehyde => Succinate. Succinate semialdehyde + NAD+ + H2O <=> Succinate + NADH + H+ (R00713, EC 1.2.1.16, 1.2.1.24). Catalysed by succinate-semialdehyde dehydrogenase / glutarate-semialdehyde dehydrogenase: gabD-1 (PSPTO_0257), gabD-3 (PSPTO_2680), gabD-2 (PSPTO_0300); succinate-semialdehyde dehydrogenase: PSPTO_2660.
Succinate semialdehyde => Succinate. Succinate semialdehyde + NADP+ + H2O <=> Succinate + NADPH + H+ (R00714, EC 1.2.1.16, 1.2.1.79). Catalysed by succinate-semialdehyde dehydrogenase / glutarate-semialdehyde dehydrogenase: gabD-1, gabD-3, gabD-2; succinate-semialdehyde dehydrogenase: PSPTO_2660.
Nicotinate D-ribonucleotide <=> Nicotinate. Nicotinate D-ribonucleotide + Diphosphate + ADP + Orthophosphate <=> Nicotinate + 5-Phospho-alpha-D-ribose 1-diphosphate + ATP + H2O + H+ (R01724, EC 6.3.4.21). Catalysed by nicotinate phosphoribosyltransferase: pncB (PSPTO_4921).
Nicotinate D-ribonucleotide => Nicotinate D-ribonucleoside. Nicotinate D-ribonucleotide + H2O <=> Nicotinate D-ribonucleoside + Orthophosphate (R03346, EC 3.1.3.5). Catalysed by 5'-nucleotidase: PSPTO_3043, PSPTO_2277; 5'/3'-nucleotidase: surE (PSPTO_1562).
Deamino-NAD+ => Nicotinate D-ribonucleotide. Deamino-NAD+ + H2O <=> AMP + Nicotinate D-ribonucleotide (R03004, EC 3.6.1.22, 3.6.1.9). Catalysed by NAD+ diphosphatase: PSPTO_2720; nucleoside triphosphate diphosphatase: PSPTO_1695.
Nicotinamide => Nicotinate. Nicotinamide + H2O <=> Nicotinate + Ammonia (R01268, EC 3.5.1.19). Catalysed by nicotinamidase/pyrazinamidase: pncA (PSPTO_3295).
NAD+ => Nicotinamide D-ribonucleotide. NAD+ + H2O <=> AMP + Nicotinamide D-ribonucleotide (R00103, EC 3.6.1.22, 3.6.1.9). Catalysed by NAD+ diphosphatase: PSPTO_2720; nucleoside triphosphate diphosphatase: PSPTO_1695.
Nicotinamide D-ribonucleotide <=> NAD+. ATP + Nicotinamide D-ribonucleotide <=> Diphosphate + NAD+ (R00137, EC 2.7.7.18). Catalysed by nicotinate-nucleotide adenylyltransferase: nadD.
NAD+ => NADP+. ATP + NAD+ <=> ADP + NADP+ (R00104, EC 2.7.1.23). Catalysed by NAD+ kinase: ppnK (PSPTO_3793).
NAD+ <=> NADP+. NADPH + NAD+ <=> NADP+ + NADH (R00112, EC 1.6.1.1). Catalysed by NAD(P) transhydrogenase: sthA (PSPTO_2106).
NAD+ => Nicotinamide. NAD+ + Histone N6-acetyl-L-lysine + H2O <=> Nicotinamide + Histone-L-lysine + O-Acetyl-ADP-ribose + H+ (R10633, EC 2.3.1.286). Catalysed by NAD-dependent protein deacetylase/lipoamidase: PSPTO_1704, PSPTO_4675.
NAD+ => Nicotinamide. NAD+ + Protein N6-acetyl-L-lysine + H2O <=> Nicotinamide + Protein lysine + O-Acetyl-ADP-ribose + H+ (R10634, EC 2.3.1.286). Catalysed by NAD-dependent protein deacetylase/lipoamidase: PSPTO_1704, PSPTO_4675.
NAD+ <=> NADP+. NADPH + NAD+ + H+ <=> NADP+ + NADH + H+ (R13176, EC 7.1.1.1). Catalysed by proton-translocating NAD(P)+ transhydrogenase subunit beta: pntB (PSPTO_5464).
Nicotinamide D-ribonucleotide => Nicotinate D-ribonucleotide. Nicotinamide D-ribonucleotide + H2O <=> Nicotinate D-ribonucleotide + Ammonia (R02322, EC 3.5.1.42). Catalysed by nicotinamide-nucleotide amidase: PSPTO_4034.
Nicotinamide D-ribonucleotide => Nicotinamide-beta-riboside. Nicotinamide D-ribonucleotide + H2O <=> Nicotinamide-beta-riboside + Orthophosphate (R02323, EC 3.1.3.5). Catalysed by 5'-nucleotidase: PSPTO_3043, PSPTO_2277; 5'/3'-nucleotidase: surE.

The pathway described above: Nicotinate and nicotinamide metabolism - Pseudomonas syringae pv. tomato DC3000
KEGG pathway pst00760
Class: Metabolism > Metabolism of cofactors and vitamins

[Modules complete in this genome]
NAD biosynthesis, aspartate => quinolinate => NAD (M00115)
